# RNA processing > organelle machinery > pre-mRNA splicing > mitochondrial RNA splicing > group-II intron splicing > splicing factor (mCSF)

Organism: Salvia bowleyana
Source: MapMan bin assignment (PLAZA 5.0)

Genes assigned to this bin (2):
- SalBow7G0575
- SalBow8G1015

Identifier: 16.11.4.2.1.8
Parent bin: RNA processing > organelle machinery > pre-mRNA splicing > mitochondrial RNA splicing > group-II intron splicing
